Pyruvate metabolism - Hyphomicrobium denitrificans ATCC 51888
KEGG pathway hdn00620
Organism: Hyphomicrobium denitrificans ATCC 51888 (Prokaryotes > Bacteria > Alphaproteobacteria > Hyphomicrobium)
Projected from a reference pathway through KEGG orthologs, so not all of it need apply to this organism.
Class: Metabolism > Carbohydrate metabolism

Pyruvate oxidation, pyruvate => acetyl-CoA (module M00307, complete in this genome):
1) Pyruvate + Thiamin diphosphate => 2-(alpha-Hydroxyethyl)thiamine diphosphate. Pyruvate + Thiamin diphosphate <=> 2-(alpha-Hydroxyethyl)thiamine diphosphate + CO2 (R00014, EC 1.2.4.1). Catalysed by pyruvate dehydrogenase E1 component: Hden_0894.
2) 2-(alpha-Hydroxyethyl)thiamine diphosphate + Enzyme N6-(lipoyl)lysine <=> [Dihydrolipoyllysine-residue acetyltransferase] S-acetyldihydrolipoyllysine + Thiamin diphosphate (R03270, EC 1.2.4.1). Catalysed by pyruvate dehydrogenase E1 component: Hden_0894.
3) [Dihydrolipoyllysine-residue acetyltransferase] S-acetyldihydrolipoyllysine <=> Acetyl-CoA + Enzyme N6-(dihydrolipoyl)lysine. Acetyl-CoA + Enzyme N6-(dihydrolipoyl)lysine <=> CoA + [Dihydrolipoyllysine-residue acetyltransferase] S-acetyldihydrolipoyllysine (R02569, EC 2.3.1.12). Catalysed by pyruvate dehydrogenase E2 component (dihydrolipoyllysine-residue acetyltransferase): Hden_0786, Hden_0895.
- Alternative to steps 1-3: Pyruvate => Acetyl-CoA. Pyruvate + CoA + NAD+ <=> Acetyl-CoA + CO2 + NADH + H+ (R00209, EC 1.2.1.104). Catalysed by pyruvate dehydrogenase E1 component: Hden_0894; dihydrolipoyl dehydrogenase: Hden_0791, Hden_0896, Hden_1300, Hden_3225; pyruvate dehydrogenase E2 component (dihydrolipoyllysine-residue acetyltransferase): Hden_0786, Hden_0895.
4) Enzyme N6-(dihydrolipoyl)lysine <=> Enzyme N6-(lipoyl)lysine. Enzyme N6-(dihydrolipoyl)lysine + NAD+ <=> Enzyme N6-(lipoyl)lysine + NADH + H+ (R07618, EC 1.8.1.4). Catalysed by dihydrolipoyl dehydrogenase: Hden_0791, Hden_0896, Hden_1300, Hden_3225.

Phosphate acetyltransferase-acetate kinase pathway, acetyl-CoA => acetate (module M00579, complete in this genome):
1) Acetyl-CoA <=> Acetyl phosphate. Acetyl-CoA + Orthophosphate <=> CoA + Acetyl phosphate (R00230, EC 2.3.1.8). Catalysed by phosphate acetyltransferase: Hden_2028, Hden_2053.
2) Acetyl phosphate <=> Acetate. ATP + Acetate <=> ADP + Acetyl phosphate (R00315, EC 2.7.2.1). Catalysed by acetate kinase: Hden_2029, Hden_2052.

CAM (Crassulacean acid metabolism), dark (module M00168, complete in this genome):
1) Phosphoenolpyruvate + CO2 => Oxaloacetate. Orthophosphate + Oxaloacetate <=> H2O + Phosphoenolpyruvate + CO2 (R00345, EC 4.1.1.31). Catalysed by phosphoenolpyruvate carboxylase: Hden_3150.
2) Oxaloacetate <=> (S)-Malate. (S)-Malate + NAD+ <=> Oxaloacetate + NADH + H+ (R00342, EC 1.1.1.37). Catalysed by malate dehydrogenase: Hden_3231.

Further reactions:
- Pyruvate <=> Phosphoenolpyruvate. ATP + Pyruvate + Orthophosphate <=> AMP + Phosphoenolpyruvate + Diphosphate (R00206, EC 2.7.9.1). Catalysed by pyruvate, orthophosphate dikinase: Hden_2002.
- Phosphoenolpyruvate => Pyruvate. ATP + Pyruvate <=> ADP + Phosphoenolpyruvate (R00200, EC 2.7.1.40). Catalysed by pyruvate kinase: Hden_2644.
- Acetate <=> Acetyl adenylate. ATP + Acetate <=> Diphosphate + Acetyl adenylate (R00316, EC 6.2.1.1). Catalysed by acetyl-CoA synthetase: Hden_1655, Hden_3455.
- Acetyl adenylate <=> Acetyl-CoA. Acetyl adenylate + CoA <=> AMP + Acetyl-CoA (R00236, EC 6.2.1.1). Catalysed by acetyl-CoA synthetase: Hden_1655, Hden_3455.
- Acetyl-CoA => Acetoacetyl-CoA. 2 Acetyl-CoA <=> CoA + Acetoacetyl-CoA (R00238, EC 2.3.1.9). Catalysed by acetyl-CoA C-acetyltransferase: Hden_1404, Hden_2771.
- Acetyl-CoA => Malonyl-CoA. ATP + Acetyl-CoA + HCO3- <=> ADP + Orthophosphate + Malonyl-CoA (R00742, EC 6.4.1.2). Catalysed by acetyl-CoA carboxylase, biotin carboxylase subunit: Hden_0837; acetyl-CoA carboxylase carboxyl transferase subunit alpha: Hden_3176; acetyl-CoA carboxylase carboxyl transferase subunit beta: Hden_2317; acetyl-CoA carboxylase biotin carboxyl carrier protein: Hden_0838.
- Acetyl-CoA <=> Acetate. Acetyl-CoA + Propanoate <=> Acetate + Propanoyl-CoA (R00928, EC 2.8.3.1). Catalysed by propionate CoA-transferase: Hden_2747.
- Acetyl-CoA => alpha-Isopropylmalate. alpha-Isopropylmalate + CoA <=> Acetyl-CoA + 3-Methyl-2-oxobutanoic acid + H2O (R01213, EC 2.3.3.13). Catalysed by 2-isopropylmalate synthase: Hden_1397, Hden_2072.
- Oxaloacetate <=> Phosphoenolpyruvate. ATP + Oxaloacetate <=> ADP + Phosphoenolpyruvate + CO2 (R00341, EC 4.1.1.49). Catalysed by phosphoenolpyruvate carboxykinase (ATP): Hden_2298.
- Phosphoenolpyruvate => Pyruvate. Nucleoside triphosphate + Pyruvate <=> NDP + Phosphoenolpyruvate (R02320, EC 2.7.1.40). Catalysed by pyruvate kinase: Hden_2644.
- (S)-Malate <=> Fumarate. (S)-Malate <=> Fumarate + H2O (R01082, EC 4.2.1.2). Catalysed by fumarate hydratase, class II: Hden_0262.
- (S)-Lactate => Pyruvate. (S)-Lactate + 2 Ferricytochrome c <=> Pyruvate + 2 Ferrocytochrome c + 2 H+ (R00196, EC 1.1.2.3). Catalysed by L-lactate dehydrogenase (cytochrome): Hden_1832.
- Ethanol <=> Acetaldehyde. Ethanol + NADP+ <=> Acetaldehyde + NADPH + H+ (R00746, EC 1.1.1.2). Catalysed by alcohol/geraniol dehydrogenase (NADP+): Hden_2510.
- Acetaldehyde <=> Acetate. Acetaldehyde + NADP+ + H2O <=> Acetate + NADPH + H+ (R00711, EC 1.2.1.-). Catalysed by aldehyde dehydrogenase: Hden_2315.
- (R)-S-Lactoylglutathione => (R)-Lactate. (R)-S-Lactoylglutathione + H2O <=> Glutathione + (R)-Lactate (R01736, EC 3.1.2.6). Catalysed by hydroxyacylglutathione hydrolase: Hden_2483, Hden_2767.
- (R)-S-Lactoylglutathione <=> Methylglyoxal. (R)-S-Lactoylglutathione <=> Glutathione + Methylglyoxal (R02530, EC 4.4.1.5). Catalysed by lactoylglutathione lyase: Hden_3362.
- Ethanol <=> Acetaldehyde. Ethanol + 2 Ferricytochrome c <=> 2 Ferrocytochrome c + Acetaldehyde + 2 H+ (R05198, EC 1.1.2.8). Catalysed by alcohol dehydrogenase (cytochrome c): Hden_0340, Hden_0783, Hden_0796.
- Ethanol <=> Acetaldehyde. Ethanol + 2 Ferricytochrome cL <=> Acetaldehyde + 2 Ferrocytochrome cL + 2 H+ (R09127, EC 1.1.2.7). Catalysed by methanol dehydrogenase (cytochrome c) subunit 1: Hden_1323; methanol dehydrogenase (cytochrome c) subunit 2: Hden_1320.

Modules complete in this genome:
- Phosphate acetyltransferase-acetate kinase pathway, acetyl-CoA => acetate (M00579)
- CAM (Crassulacean acid metabolism), dark (M00168)
- Pyruvate oxidation, pyruvate => acetyl-CoA (M00307)
